# Protein translocation > chloroplast > thylakoid membrane SRP insertion system > stromal sorting factor (STIC2)

Organism: Cenchrus purpureus
Source: MapMan bin assignment (PLAZA 5.0)

Genes assigned to this bin (3):
- GWHGAORA015587
- GWHGAORA058563
- GWHGAORA058567

Identifier: 23.1.7.2
Parent bin: Protein translocation > chloroplast > thylakoid membrane SRP insertion system
